Organism: Rudanella paleaurantiibacter. Proteins placed by automatic annotation (unreviewed entries).

Sub-pathway: phosphatidylethanolamine from CDP-diacylglycerol
Step 2 of 2: phosphatidylserine decarboxylase (EC 4.1.1.65). Genes: psd (F5984_07895, A0A7J5U2U5)
  a 1,2-diacyl-sn-glycero-3-phospho-L-serine + H(+) = a 1,2-diacyl-sn-glycero-3-phosphoethanolamine + CO2 [RHEA:20828]

Pathway: phosphatidylethanolamine biosynthesis (phospholipid metabolism) in Rudanella paleaurantiibacter.
